Organism: Penicillium arizonense. Proteins placed by automatic annotation (unreviewed entries).

Sub-pathway: AMP from IMP
Step 1 of 2: adenylosuccinate synthase (EC 6.3.4.4). Genes: PENARI_c010G07260 (A0A1F5LHG2)
  IMP + L-aspartate + GTP = N(6)-(1,2-dicarboxyethyl)-AMP + GDP + phosphate + 2 H(+) [RHEA:15753]
Step 2 of 2: adenylosuccinate lyase (EC 4.3.2.2). Genes: PENARI_c007G08579 (A0A1F5LLK4)
  (2S)-2-[5-amino-1-(5-phospho-beta-D-ribosyl)imidazole-4-carboxamido]succinate = 5-amino-1-(5-phospho-beta-D-ribosyl)imidazole-4-carboxamide + fumarate [RHEA:23920]
  N(6)-(1,2-dicarboxyethyl)-AMP = fumarate + AMP [RHEA:16853]

Pathway: AMP biosynthesis via de novo pathway (purine metabolism) in Penicillium arizonense.
